# RNA biosynthesis > DNA-dependent RNA polymerase (Pol) complexes > Pol IV catalytic components

Organism: Brachypodium distachyon
Source: MapMan bin assignment (PLAZA 5.0)

RNA biosynthesis > DNA-dependent RNA polymerase (Pol) complexes > Pol IV catalytic components > subunit 1 (1):
- LOC100842842 (DNA-directed RNA polymerase IV subunit 1)

RNA biosynthesis > DNA-dependent RNA polymerase (Pol) complexes > Pol IV catalytic components > subunit 2 (4):
- LOC100821466 (DNA-directed RNA polymerases IV and V subunit 2)
- LOC100822006 (DNA-directed RNA polymerases IV and V subunit 2)
- LOC100832497 (DNA-directed RNA polymerases IV and V subunit 2)
- LOC100839312 (DNA-directed RNA polymerases IV and V subunit 2)

Identifier: 15.1.4
Parent bin: RNA biosynthesis > DNA-dependent RNA polymerase (Pol) complexes
Child terms with annotated genes: RNA biosynthesis > DNA-dependent RNA polymerase (Pol) complexes > Pol IV catalytic components > subunit 1 (1); RNA biosynthesis > DNA-dependent RNA polymerase (Pol) complexes > Pol IV catalytic components > subunit 2 (4)
